IMP biosynthesis via salvage pathway in Alicyclobacillus hesperidum

Class: Purine metabolism. Proteins placed by automatic annotation (unreviewed entries).

Sub-pathway: IMP from hypoxanthine
Step 1 of 1: hypoxanthine phosphoribosyltransferase (EC 2.4.2.8). Genes: SAMN04489725_1069 (A0A1H2TN14)
  IMP + diphosphate = hypoxanthine + 5-phospho-alpha-D-ribose 1-diphosphate [RHEA:17973]
  GMP + diphosphate = guanine + 5-phospho-alpha-D-ribose 1-diphosphate [RHEA:25424]
